Glycerol degradation via glycerol kinase pathway in Torulaspora globosa

Class: Polyol metabolism. Proteins placed by automatic annotation (unreviewed entries).

Other members. Genes: HG536_0A01800 (A0A7G3ZA27), HG537_0A01760 (A0A7H9HKT2)
